Molybdopterin biosynthesis in Acetobacter pasteurianus NBRC 3278

Class: Cofactor biosynthesis. Proteins placed by automatic annotation (unreviewed entries).

Member: molybdopterin synthase (EC 2.8.1.12). Genes: moaE (NBRC3278_1029, A0A401X2B0)
  2 [molybdopterin-synthase sulfur-carrier protein]-C-terminal-Gly-aminoethanethioate + cyclic pyranopterin phosphate + H2O = molybdopterin + 2 [molybdopterin-synthase sulfur-carrier protein]-C-terminal Gly-Gly + 2 H(+) [RHEA:26333]
Member: molybdopterin molybdotransferase (EC 2.10.1.1). Genes: moeA (NBRC3278_1035, A0A401X2A5), moeA (NBRC3278_1372, A0A401X3D6)
  adenylyl-molybdopterin + molybdate = Mo-molybdopterin + AMP + H(+) [RHEA:35047]
Member: GTP 3',8-cyclase (EC 4.1.99.22). Genes: moaA (NBRC3278_1058, A0A401X2C7)
  GTP + AH2 + S-adenosyl-L-methionine = (8S)-3',8-cyclo-7,8-dihydroguanosine 5'-triphosphate + 5'-deoxyadenosine + L-methionine + A + H(+) [RHEA:49576]
Member: cyclic pyranopterin monophosphate synthase (EC 4.6.1.17). Genes: moaC (NBRC3278_1157, A0A401X2M6)
  (8S)-3',8-cyclo-7,8-dihydroguanosine 5'-triphosphate = cyclic pyranopterin phosphate + diphosphate [RHEA:49580]
Other members. Genes: moaB (NBRC3278_1712, A0A401X4G9)
